EMBL GEMs Paenarthrobacter aurescens TC1: Tyrosine, Tryptophan, and Phenylalanine Metabolism
Organism: Paenarthrobacter aurescens TC1
20 reactions and 26 genes.
The model file names no subsystems; reactions are grouped by the subsystem or pathway that their identifiers have in BiGG, VMH, KEGG or MetaCyc, so a group may be only a fragment of its pathway.

- D-Erythrose 4-phosphate + H2O + Phosphoenolpyruvate -> 2-Dehydro-3-deoxy-D-arabino-heptonate 7-phosphate + Phosphate in the cytosol. 3-deoxy-D-arabino-heptulosonate 7-phosphate synthetase (EC 2.5.1.54), encoded by WP_011774399.1 or WP_011775924.1.
- 2-Dehydro-3-deoxy-D-arabino-heptonate 7-phosphate -> 3-Dehydroquinate + Phosphate in the cytosol. 3-dehydroquinate synthase (EC 4.2.3.4), encoded by WP_011774959.1.
- 3-Dehydroquinate -> 3-Dehydroshikimate + H2O in the cytosol. 3-dehydroquinate dehydratase, irreversible (EC 4.2.1.10), encoded by WP_011775985.1.
- 3-Dehydroshikimate + H+ + NADPH <-> NADP+ + Shikimate in the cytosol. Shikimate dehydrogenase (EC 1.1.1.282), encoded by WP_011776638.1 or WP_014921977.1 or WP_083773647.1.
- ATP + Shikimate -> ADP + H+ + Shikimate 5-phosphate in the cytosol. Shikimate kinase (EC 2.7.1.71), encoded by WP_011774960.1.
- Phosphoenolpyruvate + Shikimate 5-phosphate <-> 5-O-(1-Carboxyvinyl)-3-phosphoshikimate + Phosphate in the cytosol. 3-phosphoshikimate 1-carboxyvinyltransferase (EC 2.5.1.19), encoded by WP_011774382.1 or WP_011775303.1.
- 5-O-(1-Carboxyvinyl)-3-phosphoshikimate -> Chorismate + Phosphate in the cytosol. Chorismate synthase (EC 4.2.3.5), encoded by WP_014921976.1.
- Chorismate + L-Glutamine -> Anthranilate + L-Glutamate + H+ + Pyruvate in the cytosol. Anthranilate synthase (EC 4.1.3.27), encoded by WP_011774530.1 or WP_011776862.1.
- Anthranilate + 5-Phospho-alpha-D-ribose 1-diphosphate -> Diphosphate + N-(5-Phospho-D-ribosyl)anthranilate in the cytosol. Anthranilate phosphoribosyltransferase (EC 2.4.2.18), encoded by WP_011774891.1.
- N-(5-Phospho-D-ribosyl)anthranilate -> 1-(2-Carboxyphenylamino)-1-deoxy-D-ribulose 5-phosphate in the cytosol. Phosphoribosylanthranilate isomerase (irreversible) (EC 5.3.1.24), encoded by WP_011774319.1 or WP_011776161.1.
- 1-(2-Carboxyphenylamino)-1-deoxy-D-ribulose 5-phosphate + H+ -> C'-(3-Indolyl)-glycerol 3-phosphate + CO2 + H2O in the cytosol. Indole-3-glycerol-phosphate synthase (EC 4.1.1.48), encoded by WP_043806019.1.
- C'-(3-Indolyl)-glycerol 3-phosphate + L-Serine -> Glyceraldehyde 3-phosphate + H2O + L-Tryptophan in the cytosol. Tryptophan synthase (indoleglycerol phosphate) (EC 4.2.1.20), encoded by WP_011774535.1 and WP_014921436.1.
- C'-(3-Indolyl)-glycerol 3-phosphate -> Glyceraldehyde 3-phosphate + Indole in the cytosol. Tryptophan synthase (indoleglycerol phosphate) (EC 4.2.1.20), encoded by WP_011774535.1 and WP_014921436.1.
- Indole + L-Serine -> H2O + L-Tryptophan in the cytosol. Tryptophan synthase (indole) (EC 4.2.1.20), encoded by WP_011774535.1 and WP_014921436.1.
- 2-Oxoglutarate + L-Phenylalanine <-> L-Glutamate + Phenylpyruvate in the cytosol. Phenylalanine transaminase (EC 2.6.1.9), encoded by WP_011774276.1 or WP_011775448.1 or WP_011775612.1 or WP_011776487.1.
- 2-Oxoglutarate + L-Tyrosine <-> 3-(4-Hydroxyphenyl)pyruvate + L-Glutamate in the cytosol. Tyrosine transaminase (EC 2.6.1.1, 2.6.1.5, 2.6.1.57), encoded by WP_011774276.1 or WP_011775448.1 or WP_011775612.1.
- Chorismate -> Prephenate in the cytosol. Chorismate mutase (EC 5.4.99.5), encoded by WP_014922252.1.
- NAD+ + Prephenate -> 3-(4-Hydroxyphenyl)pyruvate + CO2 + NADH in the cytosol. Prephenate dehydrogenase (EC 1.3.1.12), encoded by WP_011774382.1 or WP_014922252.1.
- H+ + Prephenate -> CO2 + H2O + Phenylpyruvate in the cytosol. Prephenate dehydratase (EC 4.2.1.91), encoded by WP_011772878.1 or WP_014922252.1 or WP_043806369.1.
- NAD+ + Quinate <-> 3-Dehydroquinate + 2 H+ + NADH in the cytosol. Quinate dehydrogenase (EC 1.1.1.282), encoded by WP_011776638.1.

Genes: WP_011774891.1, WP_011774530.1, WP_011776862.1, WP_014922252.1, WP_014921976.1, WP_011774399.1, WP_011775924.1, WP_011774959.1, WP_011775985.1, WP_043806019.1, WP_011774276.1, WP_011775448.1, WP_011775612.1, WP_011776487.1, WP_011774382.1, WP_011772878.1, WP_043806369.1, WP_011774319.1, WP_011776161.1, WP_011775303.1, WP_011776638.1, WP_014921977.1, WP_083773647.1, WP_011774960.1, WP_011774535.1, WP_014921436.1